# Protein export - Saccharolobus solfataricus P2
KEGG pathway sso03060
Organism: Saccharolobus solfataricus P2 (Prokaryotes > Archaea > Thermoproteota > Saccharolobus)
Projected from a reference pathway through KEGG orthologs, so not all of it need apply to this organism.
Class: Genetic Information Processing > Folding, sorting and degradation

Genes
- secY (SSO0695): Preprotein translocase secY subunit (secY) [K03076]
- srp54 (SSO0971): Signal recognition particle protein subunit SRP54 (srp54) [K03106; EC 3.6.5.4]
- SSOr01: 7S ribosomal RNA [K01983]
- srpR (SSO0348): Signal recognition particle protein (docking protein) (srpR) [K03110]
- SSO0165: Hypothetical protein [K03105]
- SSO0482: Conserved hypothetical protein [K03116]
- SSO0483: Hypothetical protein [K03116]
- SSO11972: Conserved hypothetical protein [K03116]
- tatC (SSO0484): tatC protein (tatC) [K03118]
- tatC-like (SSO3108): tatC-like protein, putative (tatC-like) [K03118]
- SSO0916: Signal peptidase, putative [K13280; EC 3.4.21.89]
